One subsystem of ecModel (Yeast-Species-GEMs, ec_Kluyveromyces_marxianus_GEM), a genome-scale metabolic model of Kluyveromyces marxianus: 887 reactions and 268 genes (part 3 of 6).

- CoA + 3-oxo-cis-hexadec-9-enoyl-CoA => acetyl-CoA + cis-tetradec-7-enoyl-CoA in the peroxisome. acetyl-CoA C-acyltransferase (cis-tetradec-7-enoyl-CoA) (EC 2.3.1.16), encoded by POT1.
- oxygen + cis-tetradec-7-enoyl-CoA => hydrogen peroxide + trans-2,cis-7-tetradecadienoyl-CoA in the peroxisome. acyl-CoA oxidase (cis-tetradec-7-enoyl-CoA) (EC 1.3.3.6), encoded by POX1.
- CoA + 3-oxo-cis-tetradec-7-enoyl-CoA => acetyl-CoA + cis-dodec-5-enoyl-CoA in the peroxisome. acetyl-CoA C-acyltransferase (cis-dodec-5-enoyl-CoA) (EC 2.3.1.16), encoded by POT1.
- oxygen + cis-dodec-5-enoyl-CoA => hydrogen peroxide + trans-2,cis-5-dodecadienoyl-CoA in the peroxisome. acyl-CoA oxidase (cis-dodec-5-enoyl-CoA) (EC 1.3.3.6), encoded by POX1.
- CoA + 3-oxo-cis-dodec-5-enoyl-CoA => acetyl-CoA + cis-dec-3-enoyl-CoA in the peroxisome. acetyl-CoA C-acyltransferase (cis-dec-3-enoyl-CoA) (EC 2.3.1.16), encoded by POT1.
- CoA + 3-oxo-cis-octadec-9-enoyl-CoA => acetyl-CoA + cis-hexadec-7-enoyl-CoA in the peroxisome. acetyl-CoA C-acyltransferase (cis-hexadec-7-enoyl-CoA) (EC 2.3.1.16), encoded by POT1.
- oxygen + cis-hexadec-7-enoyl-CoA => hydrogen peroxide + trans-2,cis-7-hexadecadienoyl-CoA in the peroxisome. acyl-CoA oxidase (cis-hexadec-7-enoyl-CoA) (EC 1.3.3.6), encoded by POX1.
- CoA + 3-oxo-cis-hexadec-7-enoyl-CoA => acetyl-CoA + cis-tetradec-5-enoyl-CoA in the peroxisome. acetyl-CoA C-acyltransferase (cis-tetradec-5-enoyl-CoA) (EC 2.3.1.16), encoded by POT1.
- oxygen + cis-tetradec-5-enoyl-CoA => hydrogen peroxide + trans-2,cis-5-tetradecadienoyl-CoA in the peroxisome. acyl-CoA oxidase (cis-tetradec-5-enoyl-CoA) (EC 1.3.3.6), encoded by POX1.
- CoA + 3-oxo-cis-tetradec-5-enoyl-CoA => acetyl-CoA + cis-dodec-3-enoyl-CoA in the peroxisome. acetyl-CoA C-acyltransferase (cis-dodec-3-enoyl-CoA) (EC 2.3.1.16), encoded by POT1.
- palmitoleoyl-CoA(4-) + glycerol 3-phosphate => CoA + 1-acyl-sn-glycerol 3-phosphate (16:1) in the endoplasmic reticulum membrane. glycerol-3-phosphate acyltransferase (16:1), ER membrane (EC 2.3.1.15, 2.3.1.42), encoded by SCT1 or GPT2.
- palmitoleoyl-CoA(4-) + 1-acyl-sn-glycerol 3-phosphate (16:1) => CoA + phosphatidate (1-16:1, 2-16:1) in the endoplasmic reticulum membrane. 1-acyl-sn-glycerol-3-phosphate acyltransferase (1-16:1, 2-16:1), ER membrane (EC 2.3.1.23, 2.3.1.51), encoded by ALE1.
- H2O + phosphatidate (1-16:1, 2-16:1) => phosphate + diglyceride (1-16:1, 2-16:1) in the endoplasmic reticulum membrane. PA phosphatase (1-16:1, 2-16:1), ER membrane (EC 3.1.3.4), encoded by PAH1.
- diglyceride (1-16:1, 2-16:1) + CTP => H+ + phosphatidate (1-16:1, 2-16:1) + CDP in the endoplasmic reticulum membrane. DAG kinase (1-16:1, 2-16:1), ER membrane (EC 2.7.1.174), encoded by DGK1.
- H+ [endoplasmic reticulum membrane] + phosphatidate (1-16:1, 2-16:1) [endoplasmic reticulum membrane] + CTP [endoplasmic reticulum membrane] + 3.1141e-05 prot_W0TFG2 [cytoplasm] => diphosphate [endoplasmic reticulum membrane] + CDP-diacylglycerol (1-16:1, 2-16:1) [endoplasmic reticulum membrane]. CDP-diacylglycerol synthase (1-16:1, 2-16:1), ER membrane (No1), encoded by CDS1.
- CDP-diacylglycerol (1-16:1, 2-16:1) [endoplasmic reticulum membrane] + L-serine [endoplasmic reticulum membrane] + 8.547e-07 prot_W0T5M1 [cytoplasm] => H+ [endoplasmic reticulum membrane] + CMP [endoplasmic reticulum membrane] + phosphatidyl-L-serine (1-16:1, 2-16:1) [endoplasmic reticulum membrane]. PS synthase (1-16:1, 2-16:1), ER membrane (No1), encoded by CHO1.
- diphosphate [endoplasmic reticulum membrane] + CDP-diacylglycerol (1-16:1, 2-16:1) [endoplasmic reticulum membrane] + 3.1141e-05 prot_W0TFG2 [cytoplasm] => H+ [endoplasmic reticulum membrane] + phosphatidate (1-16:1, 2-16:1) [endoplasmic reticulum membrane] + CTP [endoplasmic reticulum membrane]. CDP-diacylglycerol synthase (1-16:1, 2-16:1), ER membrane (reversible) (No1), encoded by CDS1.
- diglyceride (1-16:0, 2-16:1) + CTP => H+ + phosphatidate (1-16:0, 2-16:1) + CDP in the endoplasmic reticulum membrane. DAG kinase (1-16:0, 2-16:1), ER membrane (EC 2.7.1.174), encoded by DGK1.
- H2O + phosphatidate (1-16:0, 2-16:1) => phosphate + diglyceride (1-16:0, 2-16:1) in the endoplasmic reticulum membrane. PA phosphatase (1-16:0, 2-16:1), ER membrane (EC 3.1.3.4), encoded by PAH1.
- diglyceride (1-16:0, 2-16:1) + CDP-ethanolamine => H+ + CMP + phosphatidylethanolamine (1-16:0, 2-16:1) in the endoplasmic reticulum membrane. ethanolaminephosphotransferase (1-16:0, 2-16:1), ER membrane (EC 2.7.8.1, 2.7.8.2), encoded by EPT1.
- phosphatidylethanolamine (1-16:0, 2-16:1) + S-adenosyl-L-methionine => pmet_r_2488 in the endoplasmic reticulum membrane. PE methyltransferase (1-16:0, 2-16:1), ER membrane (arm), encoded by CHO2 or OPI3.
- pmet_r_2488 [endoplasmic reticulum membrane] + 9.7012e-06 prot_W0T913 [cytoplasm] => H+ [endoplasmic reticulum membrane] + S-adenosyl-L-homocysteine [endoplasmic reticulum membrane] + phosphatidyl-N-methylethanolamine (1-16:0, 2-16:1) [endoplasmic reticulum membrane]. PE methyltransferase (1-16:0, 2-16:1), ER membrane (No1), encoded by CHO2.
- S-adenosyl-L-methionine [endoplasmic reticulum membrane] + phosphatidyl-N-methylethanolamine (1-16:0, 2-16:1) [endoplasmic reticulum membrane] + 3.9683e-05 prot_W0T7G3 [cytoplasm] => H+ [endoplasmic reticulum membrane] + S-adenosyl-L-homocysteine [endoplasmic reticulum membrane] + phosphatidyl-N,N-dimethylethanolamine (1-16:0, 2-16:1) [endoplasmic reticulum membrane]. phosphatidyl-N-methylethanolamine methyltransferase (1-16:0, 2-16:1), ER membrane (No1), encoded by OPI3.
- S-adenosyl-L-methionine [endoplasmic reticulum membrane] + phosphatidyl-N,N-dimethylethanolamine (1-16:0, 2-16:1) [endoplasmic reticulum membrane] + 3.9683e-05 prot_W0T7G3 [cytoplasm] => H+ [endoplasmic reticulum membrane] + S-adenosyl-L-homocysteine [endoplasmic reticulum membrane] + phosphatidylcholine (1-16:0, 2-16:1) [endoplasmic reticulum membrane]. phosphatidyl-N,N-dimethylethanolamine methyltransferase (1-16:0, 2-16:1), ER membrane (No1), encoded by OPI3.
- pmet_r_2488 [endoplasmic reticulum membrane] + 3.9683e-05 prot_W0T7G3 [cytoplasm] => H+ [endoplasmic reticulum membrane] + S-adenosyl-L-homocysteine [endoplasmic reticulum membrane] + phosphatidyl-N-methylethanolamine (1-16:0, 2-16:1) [endoplasmic reticulum membrane]. PE methyltransferase (1-16:0, 2-16:1), ER membrane (No2), encoded by OPI3.
- diglyceride (1-16:0, 2-16:1) + CDP-choline => H+ + CMP + phosphatidylcholine (1-16:0, 2-16:1) in the endoplasmic reticulum membrane. cholinephosphotransferase (1-16:0, 2-16:1), ER membrane (EC 2.7.8.1, 2.7.8.2), encoded by EPT1 or CPT1.
- H+ [endoplasmic reticulum membrane] + phosphatidate (1-16:0, 2-16:1) [endoplasmic reticulum membrane] + CTP [endoplasmic reticulum membrane] + 3.1141e-05 prot_W0TFG2 [cytoplasm] => diphosphate [endoplasmic reticulum membrane] + CDP-diacylglycerol (1-16:0, 2-16:1) [endoplasmic reticulum membrane]. CDP-diacylglycerol synthase (1-16:0, 2-16:1), ER membrane (No1), encoded by CDS1.
- CDP-diacylglycerol (1-16:0, 2-16:1) [endoplasmic reticulum membrane] + L-serine [endoplasmic reticulum membrane] + 8.547e-07 prot_W0T5M1 [cytoplasm] => H+ [endoplasmic reticulum membrane] + CMP [endoplasmic reticulum membrane] + phosphatidyl-L-serine (1-16:0, 2-16:1) [endoplasmic reticulum membrane]. PS synthase (1-16:0, 2-16:1), ER membrane (No1), encoded by CHO1.
- diphosphate [endoplasmic reticulum membrane] + CDP-diacylglycerol (1-16:0, 2-16:1) [endoplasmic reticulum membrane] + 3.1141e-05 prot_W0TFG2 [cytoplasm] => H+ [endoplasmic reticulum membrane] + phosphatidate (1-16:0, 2-16:1) [endoplasmic reticulum membrane] + CTP [endoplasmic reticulum membrane]. CDP-diacylglycerol synthase (1-16:0, 2-16:1), ER membrane (reversible) (No1), encoded by CDS1.
- diglyceride (1-18:0, 2-16:1) + CTP => H+ + phosphatidate (1-18:0, 2-16:1) + CDP in the endoplasmic reticulum membrane. DAG kinase (1-18:0, 2-16:1), ER membrane (EC 2.7.1.174), encoded by DGK1.
- H2O + phosphatidate (1-18:0, 2-16:1) => phosphate + diglyceride (1-18:0, 2-16:1) in the endoplasmic reticulum membrane. PA phosphatase (1-18:0, 2-16:1), ER membrane (EC 3.1.3.4), encoded by PAH1.
- diglyceride (1-18:0, 2-16:1) + CDP-ethanolamine => H+ + CMP + phosphatidylethanolamine (1-18:0, 2-16:1) in the endoplasmic reticulum membrane. ethanolaminephosphotransferase (1-18:0, 2-16:1), ER membrane (EC 2.7.8.1, 2.7.8.2), encoded by EPT1.
- S-adenosyl-L-methionine + phosphatidylethanolamine (1-18:0, 2-16:1) => pmet_r_2490 in the endoplasmic reticulum membrane. PE methyltransferase (1-18:0, 2-16:1), ER membrane (arm), encoded by CHO2 or OPI3.
- 9.7012e-06 prot_W0T913 [cytoplasm] + pmet_r_2490 [endoplasmic reticulum membrane] => H+ [endoplasmic reticulum membrane] + S-adenosyl-L-homocysteine [endoplasmic reticulum membrane] + phosphatidyl-N-methylethanolamine (1-18:0, 2-16:1) [endoplasmic reticulum membrane]. PE methyltransferase (1-18:0, 2-16:1), ER membrane (No1), encoded by CHO2.
- S-adenosyl-L-methionine [endoplasmic reticulum membrane] + phosphatidyl-N-methylethanolamine (1-18:0, 2-16:1) [endoplasmic reticulum membrane] + 3.9683e-05 prot_W0T7G3 [cytoplasm] => H+ [endoplasmic reticulum membrane] + S-adenosyl-L-homocysteine [endoplasmic reticulum membrane] + phosphatidyl-N,N-dimethylethanolamine (1-18:0, 2-16:1) [endoplasmic reticulum membrane]. phosphatidyl-N-methylethanolamine methyltransferase (1-18:0, 2-16:1), ER membrane (No1), encoded by OPI3.
- S-adenosyl-L-methionine [endoplasmic reticulum membrane] + phosphatidyl-N,N-dimethylethanolamine (1-18:0, 2-16:1) [endoplasmic reticulum membrane] + 3.9683e-05 prot_W0T7G3 [cytoplasm] => H+ [endoplasmic reticulum membrane] + S-adenosyl-L-homocysteine [endoplasmic reticulum membrane] + phosphatidylcholine (1-18:0, 2-16:1) [endoplasmic reticulum membrane]. phosphatidyl-N,N-dimethylethanolamine methyltransferase (1-18:0, 2-16:1), ER membrane (No1), encoded by OPI3.
- 3.9683e-05 prot_W0T7G3 [cytoplasm] + pmet_r_2490 [endoplasmic reticulum membrane] => H+ [endoplasmic reticulum membrane] + S-adenosyl-L-homocysteine [endoplasmic reticulum membrane] + phosphatidyl-N-methylethanolamine (1-18:0, 2-16:1) [endoplasmic reticulum membrane]. PE methyltransferase (1-18:0, 2-16:1), ER membrane (No2), encoded by OPI3.
- diglyceride (1-18:0, 2-16:1) + CDP-choline => H+ + CMP + phosphatidylcholine (1-18:0, 2-16:1) in the endoplasmic reticulum membrane. cholinephosphotransferase (1-18:0, 2-16:1), ER membrane (EC 2.7.8.1, 2.7.8.2), encoded by EPT1 or CPT1.
- H+ [endoplasmic reticulum membrane] + phosphatidate (1-18:0, 2-16:1) [endoplasmic reticulum membrane] + CTP [endoplasmic reticulum membrane] + 3.1141e-05 prot_W0TFG2 [cytoplasm] => diphosphate [endoplasmic reticulum membrane] + CDP-diacylglycerol (1-18:0, 2-16:1) [endoplasmic reticulum membrane]. CDP-diacylglycerol synthase (1-18:0, 2-16:1), ER membrane (No1), encoded by CDS1.
- CDP-diacylglycerol (1-18:0, 2-16:1) [endoplasmic reticulum membrane] + L-serine [endoplasmic reticulum membrane] + 8.547e-07 prot_W0T5M1 [cytoplasm] => H+ [endoplasmic reticulum membrane] + CMP [endoplasmic reticulum membrane] + phosphatidyl-L-serine (1-18:0, 2-16:1) [endoplasmic reticulum membrane]. PS synthase (1-18:0, 2-16:1), ER membrane (No1), encoded by CHO1.
- diphosphate [endoplasmic reticulum membrane] + CDP-diacylglycerol (1-18:0, 2-16:1) [endoplasmic reticulum membrane] + 3.1141e-05 prot_W0TFG2 [cytoplasm] => H+ [endoplasmic reticulum membrane] + phosphatidate (1-18:0, 2-16:1) [endoplasmic reticulum membrane] + CTP [endoplasmic reticulum membrane]. CDP-diacylglycerol synthase (1-18:0, 2-16:1), ER membrane (reversible) (No1), encoded by CDS1.
- diglyceride (1-18:1, 2-16:1) + CTP => H+ + phosphatidate (1-18:1, 2-16:1) + CDP in the endoplasmic reticulum membrane. DAG kinase (1-18:1, 2-16:1), ER membrane (EC 2.7.1.174), encoded by DGK1.
- H2O + phosphatidate (1-18:1, 2-16:1) => phosphate + diglyceride (1-18:1, 2-16:1) in the endoplasmic reticulum membrane. PA phosphatase (1-18:1, 2-16:1), ER membrane (EC 3.1.3.4), encoded by PAH1.
- diglyceride (1-18:1, 2-16:1) + CDP-ethanolamine => H+ + CMP + phosphatidylethanolamine (1-18:1, 2-16:1) in the endoplasmic reticulum membrane. ethanolaminephosphotransferase (1-18:1, 2-16:1), ER membrane (EC 2.7.8.1, 2.7.8.2), encoded by EPT1.
- S-adenosyl-L-methionine + phosphatidylethanolamine (1-18:1, 2-16:1) => pmet_r_2491 in the endoplasmic reticulum membrane. PE methyltransferase (1-18:1, 2-16:1), ER membrane (arm), encoded by CHO2 or OPI3.
- 9.7012e-06 prot_W0T913 [cytoplasm] + pmet_r_2491 [endoplasmic reticulum membrane] => H+ [endoplasmic reticulum membrane] + S-adenosyl-L-homocysteine [endoplasmic reticulum membrane] + phosphatidyl-N-methylethanolamine (1-18:1, 2-16:1) [endoplasmic reticulum membrane]. PE methyltransferase (1-18:1, 2-16:1), ER membrane (No1), encoded by CHO2.
- S-adenosyl-L-methionine [endoplasmic reticulum membrane] + phosphatidyl-N-methylethanolamine (1-18:1, 2-16:1) [endoplasmic reticulum membrane] + 3.9683e-05 prot_W0T7G3 [cytoplasm] => H+ [endoplasmic reticulum membrane] + S-adenosyl-L-homocysteine [endoplasmic reticulum membrane] + phosphatidyl-N,N-dimethylethanolamine (1-18:1, 2-16:1) [endoplasmic reticulum membrane]. phosphatidyl-N-methylethanolamine methyltransferase (1-18:1, 2-16:1), ER membrane (No1), encoded by OPI3.
- S-adenosyl-L-methionine [endoplasmic reticulum membrane] + phosphatidyl-N,N-dimethylethanolamine (1-18:1, 2-16:1) [endoplasmic reticulum membrane] + 3.9683e-05 prot_W0T7G3 [cytoplasm] => H+ [endoplasmic reticulum membrane] + S-adenosyl-L-homocysteine [endoplasmic reticulum membrane] + phosphatidylcholine (1-18:1, 2-16:1) [endoplasmic reticulum membrane]. phosphatidyl-N,N-dimethylethanolamine methyltransferase (1-18:1, 2-16:1), ER membrane (No1), encoded by OPI3.
- 3.9683e-05 prot_W0T7G3 [cytoplasm] + pmet_r_2491 [endoplasmic reticulum membrane] => H+ [endoplasmic reticulum membrane] + S-adenosyl-L-homocysteine [endoplasmic reticulum membrane] + phosphatidyl-N-methylethanolamine (1-18:1, 2-16:1) [endoplasmic reticulum membrane]. PE methyltransferase (1-18:1, 2-16:1), ER membrane (No2), encoded by OPI3.
- diglyceride (1-18:1, 2-16:1) + CDP-choline => H+ + CMP + phosphatidylcholine (1-18:1, 2-16:1) in the endoplasmic reticulum membrane. cholinephosphotransferase (1-18:1, 2-16:1), ER membrane (EC 2.7.8.1, 2.7.8.2), encoded by EPT1 or CPT1.
- H+ [endoplasmic reticulum membrane] + phosphatidate (1-18:1, 2-16:1) [endoplasmic reticulum membrane] + CTP [endoplasmic reticulum membrane] + 3.1141e-05 prot_W0TFG2 [cytoplasm] => diphosphate [endoplasmic reticulum membrane] + CDP-diacylglycerol (1-18:1, 2-16:1) [endoplasmic reticulum membrane]. CDP-diacylglycerol synthase (1-18:1, 2-16:1), ER membrane (No1), encoded by CDS1.
- CDP-diacylglycerol (1-18:1, 2-16:1) [endoplasmic reticulum membrane] + L-serine [endoplasmic reticulum membrane] + 8.547e-07 prot_W0T5M1 [cytoplasm] => H+ [endoplasmic reticulum membrane] + CMP [endoplasmic reticulum membrane] + phosphatidyl-L-serine (1-18:1, 2-16:1) [endoplasmic reticulum membrane]. PS synthase (1-18:1, 2-16:1), ER membrane (No1), encoded by CHO1.
- diphosphate [endoplasmic reticulum membrane] + CDP-diacylglycerol (1-18:1, 2-16:1) [endoplasmic reticulum membrane] + 3.1141e-05 prot_W0TFG2 [cytoplasm] => H+ [endoplasmic reticulum membrane] + phosphatidate (1-18:1, 2-16:1) [endoplasmic reticulum membrane] + CTP [endoplasmic reticulum membrane]. CDP-diacylglycerol synthase (1-18:1, 2-16:1), ER membrane (reversible) (No1), encoded by CDS1.
- diglyceride (1-16:0, 2-18:1) + CTP => H+ + phosphatidate (1-16:0, 2-18:1) + CDP in the endoplasmic reticulum membrane. DAG kinase (1-16:0, 2-18:1), ER membrane (EC 2.7.1.174), encoded by DGK1.
- H2O + phosphatidate (1-16:0, 2-18:1) => phosphate + diglyceride (1-16:0, 2-18:1) in the endoplasmic reticulum membrane. PA phosphatase (1-16:0, 2-18:1), ER membrane (EC 3.1.3.4), encoded by PAH1.
- diglyceride (1-16:0, 2-18:1) + CDP-ethanolamine => H+ + CMP + phosphatidylethanolamine (1-16:0, 2-18:1) in the endoplasmic reticulum membrane. ethanolaminephosphotransferase (1-16:0, 2-18:1), ER membrane (EC 2.7.8.1, 2.7.8.2), encoded by EPT1.
- S-adenosyl-L-methionine + phosphatidylethanolamine (1-16:0, 2-18:1) => pmet_r_2492 in the endoplasmic reticulum membrane. PE methyltransferase (1-16:0, 2-18:1), ER membrane (arm), encoded by CHO2 or OPI3.
- 9.7012e-06 prot_W0T913 [cytoplasm] + pmet_r_2492 [endoplasmic reticulum membrane] => H+ [endoplasmic reticulum membrane] + S-adenosyl-L-homocysteine [endoplasmic reticulum membrane] + phosphatidyl-N-methylethanolamine (1-16:0, 2-18:1) [endoplasmic reticulum membrane]. PE methyltransferase (1-16:0, 2-18:1), ER membrane (No1), encoded by CHO2.
- S-adenosyl-L-methionine [endoplasmic reticulum membrane] + phosphatidyl-N-methylethanolamine (1-16:0, 2-18:1) [endoplasmic reticulum membrane] + 3.9683e-05 prot_W0T7G3 [cytoplasm] => H+ [endoplasmic reticulum membrane] + S-adenosyl-L-homocysteine [endoplasmic reticulum membrane] + phosphatidyl-N,N-dimethylethanolamine (1-16:0, 2-18:1) [endoplasmic reticulum membrane]. phosphatidyl-N-methylethanolamine methyltransferase (1-16:0, 2-18:1), ER membrane (No1), encoded by OPI3.
- S-adenosyl-L-methionine [endoplasmic reticulum membrane] + phosphatidyl-N,N-dimethylethanolamine (1-16:0, 2-18:1) [endoplasmic reticulum membrane] + 3.9683e-05 prot_W0T7G3 [cytoplasm] => H+ [endoplasmic reticulum membrane] + S-adenosyl-L-homocysteine [endoplasmic reticulum membrane] + phosphatidylcholine (1-16:0, 2-18:1) [endoplasmic reticulum membrane]. phosphatidyl-N,N-dimethylethanolamine methyltransferase (1-16:0, 2-18:1), ER membrane (No1), encoded by OPI3.
- 3.9683e-05 prot_W0T7G3 [cytoplasm] + pmet_r_2492 [endoplasmic reticulum membrane] => H+ [endoplasmic reticulum membrane] + S-adenosyl-L-homocysteine [endoplasmic reticulum membrane] + phosphatidyl-N-methylethanolamine (1-16:0, 2-18:1) [endoplasmic reticulum membrane]. PE methyltransferase (1-16:0, 2-18:1), ER membrane (No2), encoded by OPI3.
- diglyceride (1-16:0, 2-18:1) + CDP-choline => H+ + CMP + phosphatidylcholine (1-16:0, 2-18:1) in the endoplasmic reticulum membrane. cholinephosphotransferase (1-16:0, 2-18:1), ER membrane (EC 2.7.8.1, 2.7.8.2), encoded by EPT1 or CPT1.
- H+ [endoplasmic reticulum membrane] + phosphatidate (1-16:0, 2-18:1) [endoplasmic reticulum membrane] + CTP [endoplasmic reticulum membrane] + 3.1141e-05 prot_W0TFG2 [cytoplasm] => diphosphate [endoplasmic reticulum membrane] + CDP-diacylglycerol (1-16:0, 2-18:1) [endoplasmic reticulum membrane]. CDP-diacylglycerol synthase (1-16:0, 2-18:1), ER membrane (No1), encoded by CDS1.
- CDP-diacylglycerol (1-16:0, 2-18:1) [endoplasmic reticulum membrane] + L-serine [endoplasmic reticulum membrane] + 8.547e-07 prot_W0T5M1 [cytoplasm] => H+ [endoplasmic reticulum membrane] + CMP [endoplasmic reticulum membrane] + phosphatidyl-L-serine (1-16:0, 2-18:1) [endoplasmic reticulum membrane]. PS synthase (1-16:0, 2-18:1), ER membrane (No1), encoded by CHO1.
- diphosphate [endoplasmic reticulum membrane] + CDP-diacylglycerol (1-16:0, 2-18:1) [endoplasmic reticulum membrane] + 3.1141e-05 prot_W0TFG2 [cytoplasm] => H+ [endoplasmic reticulum membrane] + phosphatidate (1-16:0, 2-18:1) [endoplasmic reticulum membrane] + CTP [endoplasmic reticulum membrane]. CDP-diacylglycerol synthase (1-16:0, 2-18:1), ER membrane (reversible) (No1), encoded by CDS1.
- diglyceride (1-16:1, 2-18:1) + CTP => H+ + phosphatidate (1-16:1, 2-18:1) + CDP in the endoplasmic reticulum membrane. DAG kinase (1-16:1, 2-18:1), ER membrane (EC 2.7.1.174), encoded by DGK1.
- H2O + phosphatidate (1-16:1, 2-18:1) => phosphate + diglyceride (1-16:1, 2-18:1) in the endoplasmic reticulum membrane. PA phosphatase (1-16:1, 2-18:1), ER membrane (EC 3.1.3.4), encoded by PAH1.
- diglyceride (1-16:1, 2-18:1) + CDP-ethanolamine => H+ + CMP + phosphatidylethanolamine (1-16:1, 2-18:1) in the endoplasmic reticulum membrane. ethanolaminephosphotransferase (1-16:1, 2-18:1), ER membrane (EC 2.7.8.1, 2.7.8.2), encoded by EPT1.
- S-adenosyl-L-methionine + phosphatidylethanolamine (1-16:1, 2-18:1) => pmet_r_2493 in the endoplasmic reticulum membrane. PE methyltransferase (1-16:1, 2-18:1), ER membrane (arm), encoded by CHO2 or OPI3.
- 9.7012e-06 prot_W0T913 [cytoplasm] + pmet_r_2493 [endoplasmic reticulum membrane] => H+ [endoplasmic reticulum membrane] + S-adenosyl-L-homocysteine [endoplasmic reticulum membrane] + phosphatidyl-N-methylethanolamine (1-16:1, 2-18:1) [endoplasmic reticulum membrane]. PE methyltransferase (1-16:1, 2-18:1), ER membrane (No1), encoded by CHO2.
- S-adenosyl-L-methionine [endoplasmic reticulum membrane] + phosphatidyl-N-methylethanolamine (1-16:1, 2-18:1) [endoplasmic reticulum membrane] + 3.9683e-05 prot_W0T7G3 [cytoplasm] => H+ [endoplasmic reticulum membrane] + S-adenosyl-L-homocysteine [endoplasmic reticulum membrane] + phosphatidyl-N,N-dimethylethanolamine (1-16:1, 2-18:1) [endoplasmic reticulum membrane]. phosphatidyl-N-methylethanolamine methyltransferase (1-16:1, 2-18:1), ER membrane (No1), encoded by OPI3.
- S-adenosyl-L-methionine [endoplasmic reticulum membrane] + phosphatidyl-N,N-dimethylethanolamine (1-16:1, 2-18:1) [endoplasmic reticulum membrane] + 3.9683e-05 prot_W0T7G3 [cytoplasm] => H+ [endoplasmic reticulum membrane] + S-adenosyl-L-homocysteine [endoplasmic reticulum membrane] + phosphatidylcholine (1-16:1, 2-18:1) [endoplasmic reticulum membrane]. phosphatidyl-N,N-dimethylethanolamine methyltransferase (1-16:1, 2-18:1), ER membrane (No1), encoded by OPI3.
- 3.9683e-05 prot_W0T7G3 [cytoplasm] + pmet_r_2493 [endoplasmic reticulum membrane] => H+ [endoplasmic reticulum membrane] + S-adenosyl-L-homocysteine [endoplasmic reticulum membrane] + phosphatidyl-N-methylethanolamine (1-16:1, 2-18:1) [endoplasmic reticulum membrane]. PE methyltransferase (1-16:1, 2-18:1), ER membrane (No2), encoded by OPI3.
- diglyceride (1-16:1, 2-18:1) + CDP-choline => H+ + CMP + phosphatidylcholine (1-16:1, 2-18:1) in the endoplasmic reticulum membrane. cholinephosphotransferase (1-16:1, 2-18:1), ER membrane (EC 2.7.8.1, 2.7.8.2), encoded by EPT1 or CPT1.
- H+ [endoplasmic reticulum membrane] + phosphatidate (1-16:1, 2-18:1) [endoplasmic reticulum membrane] + CTP [endoplasmic reticulum membrane] + 3.1141e-05 prot_W0TFG2 [cytoplasm] => diphosphate [endoplasmic reticulum membrane] + CDP-diacylglycerol (1-16:1, 2-18:1) [endoplasmic reticulum membrane]. CDP-diacylglycerol synthase (1-16:1, 2-18:1), ER membrane (No1), encoded by CDS1.
- CDP-diacylglycerol (1-16:1, 2-18:1) [endoplasmic reticulum membrane] + L-serine [endoplasmic reticulum membrane] + 8.547e-07 prot_W0T5M1 [cytoplasm] => H+ [endoplasmic reticulum membrane] + CMP [endoplasmic reticulum membrane] + phosphatidyl-L-serine (1-16:1, 2-18:1) [endoplasmic reticulum membrane]. PS synthase (1-16:1, 2-18:1), ER membrane (No1), encoded by CHO1.
- diphosphate [endoplasmic reticulum membrane] + CDP-diacylglycerol (1-16:1, 2-18:1) [endoplasmic reticulum membrane] + 3.1141e-05 prot_W0TFG2 [cytoplasm] => H+ [endoplasmic reticulum membrane] + phosphatidate (1-16:1, 2-18:1) [endoplasmic reticulum membrane] + CTP [endoplasmic reticulum membrane]. CDP-diacylglycerol synthase (1-16:1, 2-18:1), ER membrane (reversible) (No1), encoded by CDS1.
- diglyceride (1-18:0, 2-18:1) + CTP => H+ + phosphatidate (1-18:0, 2-18:1) + CDP in the endoplasmic reticulum membrane. DAG kinase (1-18:0, 2-18:1), ER membrane (EC 2.7.1.174), encoded by DGK1.
- H2O + phosphatidate (1-18:0, 2-18:1) => phosphate + diglyceride (1-18:0, 2-18:1) in the endoplasmic reticulum membrane. PA phosphatase (1-18:0, 2-18:1), ER membrane (EC 3.1.3.4), encoded by PAH1.
- diglyceride (1-18:0, 2-18:1) + CDP-ethanolamine => H+ + CMP + phosphatidylethanolamine (1-18:0, 2-18:1) in the endoplasmic reticulum membrane. ethanolaminephosphotransferase (1-18:0, 2-18:1), ER membrane (EC 2.7.8.1, 2.7.8.2), encoded by EPT1.
- S-adenosyl-L-methionine + phosphatidylethanolamine (1-18:0, 2-18:1) => pmet_r_2494 in the endoplasmic reticulum membrane. PE methyltransferase (1-18:0, 2-18:1), ER membrane (arm), encoded by CHO2 or OPI3.
- 9.7012e-06 prot_W0T913 [cytoplasm] + pmet_r_2494 [endoplasmic reticulum membrane] => H+ [endoplasmic reticulum membrane] + S-adenosyl-L-homocysteine [endoplasmic reticulum membrane] + phosphatidyl-N-methylethanolamine (1-18:0, 2-18:1) [endoplasmic reticulum membrane]. PE methyltransferase (1-18:0, 2-18:1), ER membrane (No1), encoded by CHO2.
- S-adenosyl-L-methionine [endoplasmic reticulum membrane] + phosphatidyl-N-methylethanolamine (1-18:0, 2-18:1) [endoplasmic reticulum membrane] + 3.9683e-05 prot_W0T7G3 [cytoplasm] => H+ [endoplasmic reticulum membrane] + S-adenosyl-L-homocysteine [endoplasmic reticulum membrane] + phosphatidyl-N,N-dimethylethanolamine (1-18:0, 2-18:1) [endoplasmic reticulum membrane]. phosphatidyl-N-methylethanolamine methyltransferase (1-18:0, 2-18:1), ER membrane (No1), encoded by OPI3.
- S-adenosyl-L-methionine [endoplasmic reticulum membrane] + phosphatidyl-N,N-dimethylethanolamine (1-18:0, 2-18:1) [endoplasmic reticulum membrane] + 3.9683e-05 prot_W0T7G3 [cytoplasm] => H+ [endoplasmic reticulum membrane] + S-adenosyl-L-homocysteine [endoplasmic reticulum membrane] + phosphatidylcholine (1-18:0, 2-18:1) [endoplasmic reticulum membrane]. phosphatidyl-N,N-dimethylethanolamine methyltransferase (1-18:0, 2-18:1), ER membrane (No1), encoded by OPI3.
- 3.9683e-05 prot_W0T7G3 [cytoplasm] + pmet_r_2494 [endoplasmic reticulum membrane] => H+ [endoplasmic reticulum membrane] + S-adenosyl-L-homocysteine [endoplasmic reticulum membrane] + phosphatidyl-N-methylethanolamine (1-18:0, 2-18:1) [endoplasmic reticulum membrane]. PE methyltransferase (1-18:0, 2-18:1), ER membrane (No2), encoded by OPI3.
- diglyceride (1-18:0, 2-18:1) + CDP-choline => H+ + CMP + phosphatidylcholine (1-18:0, 2-18:1) in the endoplasmic reticulum membrane. cholinephosphotransferase (1-18:0, 2-18:1), ER membrane (EC 2.7.8.1, 2.7.8.2), encoded by EPT1 or CPT1.
- H+ [endoplasmic reticulum membrane] + phosphatidate (1-18:0, 2-18:1) [endoplasmic reticulum membrane] + CTP [endoplasmic reticulum membrane] + 3.1141e-05 prot_W0TFG2 [cytoplasm] => diphosphate [endoplasmic reticulum membrane] + CDP-diacylglycerol (1-18:0, 2-18:1) [endoplasmic reticulum membrane]. CDP-diacylglycerol synthase (1-18:0, 2-18:1), ER membrane (No1), encoded by CDS1.
- CDP-diacylglycerol (1-18:0, 2-18:1) [endoplasmic reticulum membrane] + L-serine [endoplasmic reticulum membrane] + 8.547e-07 prot_W0T5M1 [cytoplasm] => H+ [endoplasmic reticulum membrane] + CMP [endoplasmic reticulum membrane] + phosphatidyl-L-serine (1-18:0, 2-18:1) [endoplasmic reticulum membrane]. PS synthase (1-18:0, 2-18:1), ER membrane (No1), encoded by CHO1.
- diphosphate [endoplasmic reticulum membrane] + CDP-diacylglycerol (1-18:0, 2-18:1) [endoplasmic reticulum membrane] + 3.1141e-05 prot_W0TFG2 [cytoplasm] => H+ [endoplasmic reticulum membrane] + phosphatidate (1-18:0, 2-18:1) [endoplasmic reticulum membrane] + CTP [endoplasmic reticulum membrane]. CDP-diacylglycerol synthase (1-18:0, 2-18:1), ER membrane (reversible) (No1), encoded by CDS1.
- diglyceride (1-18:1, 2-18:1) + CTP => H+ + phosphatidate (1-18:1, 2-18:1) + CDP in the endoplasmic reticulum membrane. DAG kinase (1-18:1, 2-18:1), ER membrane (EC 2.7.1.174), encoded by DGK1.
- H2O + phosphatidate (1-18:1, 2-18:1) => phosphate + diglyceride (1-18:1, 2-18:1) in the endoplasmic reticulum membrane. PA phosphatase (1-18:1, 2-18:1), ER membrane (EC 3.1.3.4), encoded by PAH1.
- diglyceride (1-18:1, 2-18:1) + CDP-ethanolamine => H+ + CMP + phosphatidylethanolamine (1-18:1, 2-18:1) in the endoplasmic reticulum membrane. ethanolaminephosphotransferase (1-18:1, 2-18:1), ER membrane (EC 2.7.8.1, 2.7.8.2), encoded by EPT1.
- S-adenosyl-L-methionine + phosphatidylethanolamine (1-18:1, 2-18:1) => pmet_r_2495 in the endoplasmic reticulum membrane. PE methyltransferase (1-18:1, 2-18:1), ER membrane (arm), encoded by CHO2 or OPI3.
- 9.7012e-06 prot_W0T913 [cytoplasm] + pmet_r_2495 [endoplasmic reticulum membrane] => H+ [endoplasmic reticulum membrane] + S-adenosyl-L-homocysteine [endoplasmic reticulum membrane] + phosphatidyl-N-methylethanolamine (1-18:1, 2-18:1) [endoplasmic reticulum membrane]. PE methyltransferase (1-18:1, 2-18:1), ER membrane (No1), encoded by CHO2.
- S-adenosyl-L-methionine [endoplasmic reticulum membrane] + phosphatidyl-N-methylethanolamine (1-18:1, 2-18:1) [endoplasmic reticulum membrane] + 3.9683e-05 prot_W0T7G3 [cytoplasm] => H+ [endoplasmic reticulum membrane] + S-adenosyl-L-homocysteine [endoplasmic reticulum membrane] + phosphatidyl-N,N-dimethylethanolamine (1-18:1, 2-18:1) [endoplasmic reticulum membrane]. phosphatidyl-N-methylethanolamine methyltransferase (1-18:1, 2-18:1), ER membrane (No1), encoded by OPI3.
- S-adenosyl-L-methionine [endoplasmic reticulum membrane] + phosphatidyl-N,N-dimethylethanolamine (1-18:1, 2-18:1) [endoplasmic reticulum membrane] + 3.9683e-05 prot_W0T7G3 [cytoplasm] => H+ [endoplasmic reticulum membrane] + S-adenosyl-L-homocysteine [endoplasmic reticulum membrane] + phosphatidylcholine (1-18:1, 2-18:1) [endoplasmic reticulum membrane]. phosphatidyl-N,N-dimethylethanolamine methyltransferase (1-18:1, 2-18:1), ER membrane (No1), encoded by OPI3.
- 3.9683e-05 prot_W0T7G3 [cytoplasm] + pmet_r_2495 [endoplasmic reticulum membrane] => H+ [endoplasmic reticulum membrane] + S-adenosyl-L-homocysteine [endoplasmic reticulum membrane] + phosphatidyl-N-methylethanolamine (1-18:1, 2-18:1) [endoplasmic reticulum membrane]. PE methyltransferase (1-18:1, 2-18:1), ER membrane (No2), encoded by OPI3.
- diglyceride (1-18:1, 2-18:1) + CDP-choline => H+ + CMP + phosphatidylcholine (1-18:1, 2-18:1) in the endoplasmic reticulum membrane. cholinephosphotransferase (1-18:1, 2-18:1), ER membrane (EC 2.7.8.1, 2.7.8.2), encoded by EPT1 or CPT1.
- H+ [endoplasmic reticulum membrane] + phosphatidate (1-18:1, 2-18:1) [endoplasmic reticulum membrane] + CTP [endoplasmic reticulum membrane] + 3.1141e-05 prot_W0TFG2 [cytoplasm] => diphosphate [endoplasmic reticulum membrane] + CDP-diacylglycerol (1-18:1, 2-18:1) [endoplasmic reticulum membrane]. CDP-diacylglycerol synthase (1-18:1, 2-18:1), ER membrane (No1), encoded by CDS1.
- CDP-diacylglycerol (1-18:1, 2-18:1) [endoplasmic reticulum membrane] + L-serine [endoplasmic reticulum membrane] + 8.547e-07 prot_W0T5M1 [cytoplasm] => H+ [endoplasmic reticulum membrane] + CMP [endoplasmic reticulum membrane] + phosphatidyl-L-serine (1-18:1, 2-18:1) [endoplasmic reticulum membrane]. PS synthase (1-18:1, 2-18:1), ER membrane (No1), encoded by CHO1.
- diphosphate [endoplasmic reticulum membrane] + CDP-diacylglycerol (1-18:1, 2-18:1) [endoplasmic reticulum membrane] + 3.1141e-05 prot_W0TFG2 [cytoplasm] => H+ [endoplasmic reticulum membrane] + phosphatidate (1-18:1, 2-18:1) [endoplasmic reticulum membrane] + CTP [endoplasmic reticulum membrane]. CDP-diacylglycerol synthase (1-18:1, 2-18:1), ER membrane (reversible) (No1), encoded by CDS1.
- diglyceride (1-16:1, 2-16:1) + CDP-ethanolamine => H+ + CMP + phosphatidylethanolamine (1-16:1, 2-16:1) in the endoplasmic reticulum membrane. ethanolaminephosphotransferase (1-16:1, 2-16:1), ER membrane (EC 2.7.8.1, 2.7.8.2), encoded by EPT1.
- S-adenosyl-L-methionine + phosphatidylethanolamine (1-16:1, 2-16:1) => pmet_r_2489 in the endoplasmic reticulum membrane. PE methyltransferase (1-16:1, 2-16:1), ER membrane (arm), encoded by CHO2 or OPI3.
- 9.7012e-06 prot_W0T913 [cytoplasm] + pmet_r_2489 [endoplasmic reticulum membrane] => H+ [endoplasmic reticulum membrane] + S-adenosyl-L-homocysteine [endoplasmic reticulum membrane] + phosphatidyl-N-methylethanolamine (1-16:1, 2-16:1) [endoplasmic reticulum membrane]. PE methyltransferase (1-16:1, 2-16:1), ER membrane (No1), encoded by CHO2.
- S-adenosyl-L-methionine [endoplasmic reticulum membrane] + phosphatidyl-N-methylethanolamine (1-16:1, 2-16:1) [endoplasmic reticulum membrane] + 3.9683e-05 prot_W0T7G3 [cytoplasm] => H+ [endoplasmic reticulum membrane] + S-adenosyl-L-homocysteine [endoplasmic reticulum membrane] + phosphatidyl-N,N-dimethylethanolamine (1-16:1, 2-16:1) [endoplasmic reticulum membrane]. phosphatidyl-N-methylethanolamine methyltransferase (1-16:1, 2-16:1), ER membrane (No1), encoded by OPI3.
- S-adenosyl-L-methionine [endoplasmic reticulum membrane] + phosphatidyl-N,N-dimethylethanolamine (1-16:1, 2-16:1) [endoplasmic reticulum membrane] + 3.9683e-05 prot_W0T7G3 [cytoplasm] => H+ [endoplasmic reticulum membrane] + S-adenosyl-L-homocysteine [endoplasmic reticulum membrane] + phosphatidylcholine (1-16:1, 2-16:1) [endoplasmic reticulum membrane]. phosphatidyl-N,N-dimethylethanolamine methyltransferase (1-16:1, 2-16:1), ER membrane (No1), encoded by OPI3.

Subsystem: Biosynthesis of secondary metabolites